# Frondihabitans sucicola NBRC 108728

Carbohydrate-active enzymes of this genome, by CAZy family (locus or protein name [GenBank protein]).
Taxonomy ID: 1268041
Lineage: cellular organisms; Bacteria; Bacillati; Actinomycetota; Actinomycetes; Micrococcales; Microbacteriaceae; Frondihabitans
Glycoside Hydrolases (GH) in 79 proteins; GlycosylTransferases (GT) in 55 proteins; Carbohydrate Esterases (CE) in 5 proteins; Carbohydrate-Binding Modules (CBM) in 14 proteins

GH1 (3): GCM10025867_04620 (fragment) [BDZ48221.1]; GCM10025867_11360 [BDZ48895.1]; GCM10025867_44760 [BDZ52235.1]
GH2 (4): GCM10025867_09720 [BDZ48731.1]; GCM10025867_16940 [BDZ49453.1]; GCM10025867_44520 (LacZ) [BDZ52211.1]; GCM10025867_25930 [BDZ50352.1]
GH3 (2): GCM10025867_02110 [BDZ47970.1]; GCM10025867_42120 [BDZ51971.1]
GH4 (2): GCM10025867_14360 [BDZ49195.1]; GCM10025867_20200 (GalA) [BDZ49779.1]
GH6 (2): GCM10025867_06300 (Cela1_1) [BDZ48389.1]; GCM10025867_23750 (Cela1_2) [BDZ50134.1]
GH8 (1): GCM10025867_21700 [BDZ49929.1]
GH13 (11): GCM10025867_21750 [BDZ49934.1]; GCM10025867_05440 [BDZ48303.1]; GCM10025867_00770 [BDZ47836.1]; GCM10025867_21770 (TreY) (fragment) [BDZ49936.1]; GCM10025867_00050 [BDZ47764.1]; GCM10025867_44790 [BDZ52238.1]; GCM10025867_28180 [BDZ50577.1]; GCM10025867_41380 [BDZ51897.1]; GCM10025867_33890 (fragment) [BDZ51148.1]; GCM10025867_39950 [BDZ51754.1]; GCM10025867_33850 (fragment) [BDZ51144.1]
GH15 (2): GCM10025867_35140 [BDZ51273.1]; GCM10025867_32030 (fragment) [BDZ50962.1]
GH18 (2): GCM10025867_11660 [BDZ48925.1]; GCM10025867_43580 [BDZ52117.1]
GH18+CBM5 (1): GCM10025867_19350 [BDZ49694.1]
GH20 (1): GCM10025867_14200 [BDZ49179.1]
GH25 (3): GCM10025867_05210 [BDZ48280.1]; GCM10025867_11480 (fragment) [BDZ48907.1]; GCM10025867_43880 [BDZ52147.1]
GH26 (2): GCM10025867_09650 [BDZ48724.1]; GCM10025867_30580 [BDZ50817.1]
GH28 (1): GCM10025867_09730 (fragment) [BDZ48732.1]
GH29 (1): GCM10025867_00650 [BDZ47824.1]
GH31 (1): GCM10025867_18590 [BDZ49618.1]
GH32 (1): GCM10025867_07850 (fragment) [BDZ48544.1]
GH33 (1): GCM10025867_16110 [BDZ49370.1]
GH36 (3): GCM10025867_00460 [BDZ47805.1]; GCM10025867_45190 [BDZ52278.1]; GCM10025867_40180 [BDZ51777.1]
GH38 (1): GCM10025867_14080 [BDZ49167.1]
GH39 (1): GCM10025867_24840 (Xynb2) [BDZ50243.1]
GH42 (5): GCM10025867_02100 (Lacz2) [BDZ47969.1]; GCM10025867_18570 [BDZ49616.1]; GCM10025867_40890 (fragment) [BDZ51848.1]; GCM10025867_40960 [BDZ51855.1]; GCM10025867_40900 (fragment) [BDZ51849.1]
GH51 (2): GCM10025867_17560 (AbfA) [BDZ49515.1]; GCM10025867_42000 [BDZ51959.1]
GH65 (1): GCM10025867_44000 (fragment) [BDZ52159.1]
GH76 (1): GCM10025867_30730 [BDZ50832.1]
GH76+CBM35 (1): GCM10025867_25330 [BDZ50292.1]
GH92 (1): GCM10025867_24950 [BDZ50254.1]
GH114 (2): GCM10025867_18440 [BDZ49603.1]; GCM10025867_02810 [BDZ48040.1]
GH127 (2): GCM10025867_19700 (fragment) [BDZ49729.1]; GCM10025867_43560 [BDZ52115.1]
GH130 (2): GCM10025867_12010 [BDZ48960.1]; GCM10025867_11980 [BDZ48957.1]
GH140 (1): GCM10025867_42790 [BDZ52038.1]
GH172 (2): GCM10025867_16460 (fragment) [BDZ49405.1]; GCM10025867_36410 [BDZ51400.1]
GH176 (1): GCM10025867_03270 [BDZ48086.1]
GHnc (4): GCM10025867_01530 (fragment) [BDZ47912.1]; GCM10025867_01520 (fragment) [BDZ47911.1]; GCM10025867_16450 [BDZ49404.1]; GCM10025867_30780 [BDZ50837.1]
GHnc+CBM50 (1): GCM10025867_44260 [BDZ52185.1]
GT1 (2): GCM10025867_07200 [BDZ48479.1]; GCM10025867_36150 [BDZ51374.1]
GT2 (19): GCM10025867_21920 [BDZ49951.1]; GCM10025867_21060 (ExoA) [BDZ49865.1]; GCM10025867_11690 [BDZ48928.1]; GCM10025867_11680 [BDZ48927.1]; GCM10025867_18160 [BDZ49575.1]; GCM10025867_19340 (fragment) [BDZ49693.1]; GCM10025867_21660 [BDZ49925.1]; GCM10025867_30590 [BDZ50818.1]; GCM10025867_37470 [BDZ51506.1]; GCM10025867_41850 [BDZ51944.1]; GCM10025867_37880 [BDZ51547.1]; GCM10025867_37920 [BDZ51551.1]; GCM10025867_31210 (fragment) [BDZ50880.1]; GCM10025867_37500 [BDZ51509.1]; GCM10025867_37360 [BDZ51495.1]; GCM10025867_43750 [BDZ52134.1]; GCM10025867_37980 [BDZ51557.1]; GCM10025867_27660 [BDZ50525.1]; GCM10025867_37740 [BDZ51533.1]
GT2+GT2 (1): GCM10025867_37750 [BDZ51534.1]
GT4 (18): GCM10025867_04130 (fragment) [BDZ48172.1]; GCM10025867_01850 (fragment) [BDZ47944.1]; GCM10025867_04120 (fragment) [BDZ48171.1]; GCM10025867_31250 [BDZ50884.1]; GCM10025867_37680 [BDZ51527.1]; GCM10025867_27990 [BDZ50558.1]; GCM10025867_38050 [BDZ51564.1]; GCM10025867_28260 [BDZ50585.1]; GCM10025867_37730 (fragment) [BDZ51532.1]; GCM10025867_28150 (fragment) [BDZ50574.1]; GCM10025867_37620 [BDZ51521.1]; GCM10025867_37970 [BDZ51556.1]; GCM10025867_37720 [BDZ51531.1]; GCM10025867_38400 [BDZ51599.1]; GCM10025867_37520 [BDZ51511.1]; GCM10025867_37650 (fragment) [BDZ51524.1]; GCM10025867_31120 (fragment) [BDZ50871.1]; GCM10025867_37530 [BDZ51512.1]
GT20 (1): GCM10025867_34820 [BDZ51241.1]
GT28 (1): GCM10025867_26810 (fragment) [BDZ50440.1]
GT39 (1): GCM10025867_17810 [BDZ49540.1]
GT51 (3): GCM10025867_06820 [BDZ48441.1]; GCM10025867_44470 [BDZ52206.1]; GCM10025867_38850 [BDZ51644.1]
GT83 (2): GCM10025867_41910 (fragment) [BDZ51950.1]; GCM10025867_42950 (fragment) [BDZ52054.1]
GT94 (2): GCM10025867_37760 [BDZ51535.1]; GCM10025867_41870 (GumI) [BDZ51946.1]
GTnc (5): GCM10025867_21090 (fragment) [BDZ49868.1]; GCM10025867_21080 (fragment) [BDZ49867.1]; GCM10025867_22880 (GtrB) (fragment) [BDZ50047.1]; GCM10025867_43080 [BDZ52067.1]; GCM10025867_37910 [BDZ51550.1]
CE7 (1): GCM10025867_44170 [BDZ52176.1]
CE9 (2): GCM10025867_20280 (Naga_2) [BDZ49787.1]; GCM10025867_14400 (Naga_1) [BDZ49199.1]
CE14 (2): GCM10025867_18870 (fragment) [BDZ49646.1]; GCM10025867_18880 (fragment) [BDZ49647.1]
CBM5+CBM5 (1): GCM10025867_19380 [BDZ49697.1]
CBM5+GH18 (1): GCM10025867_07730 [BDZ48532.1]
CBM32 (2): GCM10025867_09640 [BDZ48723.1]; GCM10025867_43240 [BDZ52083.1]
CBM32+GH92+CBM32 (1): GCM10025867_05930 [BDZ48352.1]
CBM48+GH13 (4): GCM10025867_01840 (Glgx_1) [BDZ47943.1]; GCM10025867_21780 (Glgx_2) [BDZ49937.1]; GCM10025867_33840 (fragment) [BDZ51143.1]; GCM10025867_33900 (GlgB) [BDZ51149.1]
CBM50+CBM50+CBM50+GH184 (1): GCM10025867_26670 [BDZ50426.1]
CBM66 (1): GCM10025867_23600 [BDZ50119.1]